Pathway: Riboflavin metabolism - Croceibacterium atlanticum
KEGG pathway aay00740
Organism: Croceibacterium atlanticum (Prokaryotes > Bacteria > Alphaproteobacteria > Croceibacterium)
Derived from the reference map by orthology, which does not show that the pathway is active here.
Class: Metabolism > Metabolism of cofactors and vitamins

## Riboflavin biosynthesis, plants and bacteria, GTP => riboflavin/FMN/FAD (module M00125, partly present)
1) GTP => 2,5-Diamino-6-(5-phospho-D-ribosylamino)pyrimidin-4(3H)-one. GTP + 4 H2O <=> Formate + 2,5-Diamino-6-(5-phospho-D-ribosylamino)pyrimidin-4(3H)-one + 2 Orthophosphate (R00425, EC 3.5.4.25). Catalysed by GTP cyclohydrolase II: ribA (WYH_02088); 3,4-dihydroxy 2-butanone 4-phosphate synthase / GTP cyclohydrolase II: ribBA (WYH_00434).
2) 2,5-Diamino-6-(5-phospho-D-ribosylamino)pyrimidin-4(3H)-one => 5-Amino-6-(5'-phosphoribosylamino)uracil. 2,5-Diamino-6-(5-phospho-D-ribosylamino)pyrimidin-4(3H)-one + H2O <=> 5-Amino-6-(5'-phosphoribosylamino)uracil + Ammonia (R03459, EC 3.5.4.26). Catalysed by diaminohydroxyphosphoribosylaminopyrimidine deaminase / 5-amino-6-(5-phosphoribosylamino)uracil reductase: ribD (WYH_02942).
3) 5-Amino-6-(5'-phosphoribosylamino)uracil => 5-Amino-6-(5'-phospho-D-ribitylamino)uracil. 5-Amino-6-(5'-phospho-D-ribitylamino)uracil + NADP+ <=> 5-Amino-6-(5'-phosphoribosylamino)uracil + NADPH + H+ (R03458, EC 1.1.1.193). Catalysed by diaminohydroxyphosphoribosylaminopyrimidine deaminase / 5-amino-6-(5-phosphoribosylamino)uracil reductase: ribD.
4) 5-Amino-6-(5'-phospho-D-ribitylamino)uracil => 5-Amino-6-(1-D-ribitylamino)uracil. Reaction R07280. No gene is listed for this step.
5) New starting compound: D-Ribulose 5-phosphate => L-3,4-Dihydroxybutan-2-one 4-phosphate. D-Ribulose 5-phosphate <=> L-3,4-Dihydroxybutan-2-one 4-phosphate + Formate (R07281, EC 4.1.99.12). Catalysed by 3,4-dihydroxy 2-butanone 4-phosphate synthase / GTP cyclohydrolase II: ribBA.
6) 5-Amino-6-(1-D-ribitylamino)uracil + L-3,4-Dihydroxybutan-2-one 4-phosphate => 6,7-Dimethyl-8-(D-ribityl)lumazine. 5-Amino-6-(1-D-ribitylamino)uracil + L-3,4-Dihydroxybutan-2-one 4-phosphate <=> 6,7-Dimethyl-8-(D-ribityl)lumazine + 2 H2O + Orthophosphate (R04457, EC 2.5.1.78). Catalysed by 6,7-dimethyl-8-ribityllumazine synthase: ribH1 (WYH_00433).
7) 6,7-Dimethyl-8-(D-ribityl)lumazine => Riboflavin. 2 6,7-Dimethyl-8-(D-ribityl)lumazine <=> Riboflavin + 5-Amino-6-(1-D-ribitylamino)uracil (R00066, EC 2.5.1.9). Catalysed by riboflavin synthase: ribE (WYH_02941).
8) Riboflavin => FMN. ATP + Riboflavin <=> ADP + FMN (R00549, EC 2.7.1.26). Catalysed by riboflavin kinase / FMN adenylyltransferase: ribF (WYH_02376).
9) FMN => FAD. ATP + FMN <=> Diphosphate + FAD (R00161, EC 2.7.7.2). Catalysed by riboflavin kinase / FMN adenylyltransferase: ribF.

## Further reactions
Dimethylallyl diphosphate => Dimethylallyl phosphate. Dimethylallyl diphosphate + H2O <=> Dimethylallyl phosphate + Orthophosphate (R12896, EC 3.6.1.-). Catalysed by ADP-ribose diphosphatase: nudF (WYH_01139).
